A KEGG organism pathway
Organism: Fusobacterium hominis (Prokaryotes > Bacteria > Fusobacteriota > Fusobacterium)
Projected from a reference pathway through KEGG orthologs, so not all of it need apply to this organism.

## Reactions
- Acetyl-CoA <=> Acetoacetyl-CoA. 2 Acetyl-CoA <=> CoA + Acetoacetyl-CoA (R00238, EC 2.3.1.9). Catalysed by acetyl-CoA C-acetyltransferase: H9Q81_01060.
- L-Glutamate => 4-Aminobutanoate. L-Glutamate <=> 4-Aminobutanoate + CO2 (R00261, EC 4.1.1.15). Catalysed by glutamate decarboxylase: H9Q81_04215.
- Acetoacetyl-CoA <=> Acetoacetate. Acetoacetyl-CoA + Acetate <=> Acetoacetate + Acetyl-CoA (R01359, EC 2.8.3.8). Catalysed by acetate CoA/acetoacetate CoA-transferase alpha subunit: H9Q81_05590; acetate CoA/acetoacetate CoA-transferase beta subunit: H9Q81_05585.
- Pyruvate => Acetyl-CoA. Acetyl-CoA + Formate <=> CoA + Pyruvate (R00212, EC 2.3.1.54). Catalysed by formate C-acetyltransferase: pflB (H9Q81_00440).
- Pyruvate => Acetyl-CoA. 2 Reduced ferredoxin + Acetyl-CoA + CO2 + 2 H+ <=> 2 Oxidized ferredoxin + Pyruvate + CoA (R01196, EC 1.2.7.1). Catalysed by pyruvate-ferredoxin/flavodoxin oxidoreductase: nifJ (H9Q81_02700), nifJ (H9Q81_04000).
- Butanoyl-CoA => Crotonoyl-CoA. Butanoyl-CoA + FAD <=> FADH2 + Crotonoyl-CoA (R01175, EC 1.3.8.1). Catalysed by butyryl-CoA dehydrogenase: H9Q81_00370, H9Q81_01600, H9Q81_06040, H9Q81_06070.
- Butanoyl-CoA <=> Butanoic acid. Butanoyl-CoA + Acetate <=> Butanoic acid + Acetyl-CoA (R01179, EC 2.8.3.8). Catalysed by acetate CoA/acetoacetate CoA-transferase alpha subunit: H9Q81_05590; acetate CoA/acetoacetate CoA-transferase beta subunit: H9Q81_05585.
- Crotonoyl-CoA <=> (S)-3-Hydroxybutanoyl-CoA. (S)-3-Hydroxybutanoyl-CoA <=> Crotonoyl-CoA + H2O (R03026, EC 4.2.1.150). Catalysed by short-chain-enoyl-CoA hydratase: H9Q81_01065.
- (S)-3-Hydroxybutanoyl-CoA <=> Acetoacetyl-CoA. (S)-3-Hydroxybutanoyl-CoA + NADP+ <=> Acetoacetyl-CoA + NADPH + H+ (R01976, EC 1.1.1.157). Catalysed by 3-hydroxybutyryl-CoA dehydrogenase: H9Q81_01070.
- (R)-3-Hydroxybutanoyl-CoA <=> Crotonoyl-CoA. (R)-3-Hydroxybutanoyl-CoA <=> Crotonoyl-CoA + H2O (R03027, EC 4.2.1.55). Catalysed by 3-hydroxybutyryl-CoA dehydratase: H9Q81_01595.
- Glutaconyl-1-CoA => Crotonoyl-CoA. Glutaconyl-1-CoA <=> Crotonoyl-CoA + CO2 (R03028, EC 1.3.8.6, 7.2.4.5). Catalysed by carboxybiotin decarboxylase: H9Q81_03655.

This pathway is Butanoate metabolism - Fusobacterium hominis.
KEGG pathway fho00650
Class: Metabolism > Carbohydrate metabolism
